MapMan bin: Protein biosynthesis > organelle machinery > plastidial ribosome > small ribosomal subunit proteome > component psRPS20
Species: Physcomitrium patens
Database: MapMan bin assignment (PLAZA 5.0)
Identifier: 17.7.2.2.20
Parent bin: Protein biosynthesis > organelle machinery > plastidial ribosome > small ribosomal subunit proteome

Genes assigned to this bin (3):
- LOC112273080 (small ribosomal subunit protein bS20c)
- LOC112276867 (small ribosomal subunit protein bS20c)
- Pp3c5_26800
